One subsystem of EMBL GEMs Xanthomonas sacchari R1, a genome-scale metabolic model of Xanthomonas sacchari R1: 41 reactions and 23 genes.
The model file names no subsystems; reactions are grouped by the subsystem or pathway that their identifiers have in BiGG, VMH, KEGG or MetaCyc, so a group may be only a fragment of its pathway.

reaction | equation | compartment | EC | gene rule | PMID
4 aminobutyrate reversible transport in via proton symport | 4-Aminobutanoate [extracellular space] + H+ [extracellular space] <-> 4-Aminobutanoate [cytosol] + H+ [cytosol] | several | - | WP_043095870.1 | -
Acetaldehyde reversible transport | Acetaldehyde [extracellular space] <-> Acetaldehyde [cytosol] | several | - | none (spontaneous) | -
2 oxoglutarate reversible transport via symport | 2-Oxoglutarate [extracellular space] + H+ [extracellular space] <-> 2-Oxoglutarate [cytosol] + H+ [cytosol] | several | - | WP_017909620.1 | -
L alanine reversible transport via proton symport | L-Alanine [extracellular space] + H+ [extracellular space] <-> L-Alanine [cytosol] + H+ [cytosol] | several | - | cycA | -
D arabinose reversible transport | D Arabinose [extracellular space] <-> D Arabinose [cytosol] | several | - | - | -
L arganine reversible transport via proton symport | L-Arginine [extracellular space] + H+ [extracellular space] -> L-Arginine [cytosol] + H+ [cytosol] | several | - | WP_043091916.1 or WP_043091917.1 | -
ARGtiDF | L-Arginine [extracellular space] <-> L-Arginine [cytosol] | several | - | WP_043092539.1 | -
Aspartate transport via proton symport (2 H) | L-Aspartate [extracellular space] + 2 H+ [extracellular space] -> L-Aspartate [cytosol] + 2 H+ [cytosol] | several | - | WP_043094800.1 | -
Benzoate transport (diffusion) | Benzoate [extracellular space] <-> Benzoate [cytosol] | several | - | none (spontaneous) | -
Choline transport via proton symport | Choline [extracellular space] + H+ [extracellular space] <-> Choline [cytosol] + H+ [cytosol] | several | - | - | -
CO2 transporter via diffusion | CO2 [extracellular space] <-> CO2 [cytosol] | several | - | none (spontaneous) | -
Deoxyadenosine transport in via proton symport | Deoxyadenosine [extracellular space] + H+ [extracellular space] -> Deoxyadenosine [cytosol] + H+ [cytosol] | several | - | WP_043093131.1 | -
Deoxycytidine transport in via proton symport | Deoxycytidine [extracellular space] + H+ [extracellular space] -> Deoxycytidine [cytosol] + H+ [cytosol] | several | - | WP_043093131.1 | -
D lactate transport via proton symport | H+ [extracellular space] + D-Lactate [extracellular space] <-> H+ [cytosol] + D-Lactate [cytosol] | several | - | - | -
Deoxyuridine transport in via proton symport | Deoxyuridine [extracellular space] + H+ [extracellular space] -> Deoxyuridine [cytosol] + H+ [cytosol] | several | - | WP_043093131.1 | -
L-fucose transport via proton symport | L-Fucose [extracellular space] + H+ [extracellular space] <-> L-Fucose [cytosol] + H+ [cytosol] | several | - | WP_043094455.1 | -
Fumarate transport via proton symport (2 H) | Fumarate [extracellular space] + 2 H+ [extracellular space] -> Fumarate [cytosol] + 2 H+ [cytosol] | several | - | WP_043094800.1 | -
D-glucose transport in via proton symport | D-Glucose [extracellular space] + H+ [extracellular space] -> D-Glucose [cytosol] + H+ [cytosol] | several | - | WP_043094567.1 | -
Glycerol transport via channel | Glycerol [cytosol] <-> Glycerol [extracellular space] | several | - | WP_043095498.1 | -
Glycine reversible transport via proton symport | Glycine [extracellular space] + H+ [extracellular space] <-> Glycine [cytosol] + H+ [cytosol] | several | - | cycA | -
H2O transport via diffusion | H2O [extracellular space] <-> H2O [cytosol] | several | - | none (spontaneous) | -
H2St | Hydrogen sulfide [extracellular space] <-> Hydrogen sulfide [cytosol] | several | - | none (spontaneous) | -
Lactose transport via proton symport | H+ [extracellular space] + Lactose [extracellular space] <-> H+ [cytosol] + Lactose [cytosol] | several | - | - | -
LYStiDF | L-Lysine [extracellular space] <-> L-Lysine [cytosol] | several | - | WP_043092539.1 | -
Malate transport via proton symport (2 H) | 2 H+ [extracellular space] + L-Malate [extracellular space] -> 2 H+ [cytosol] + L-Malate [cytosol] | several | - | WP_043094800.1 | -
Methanol diffusion | Methanol [extracellular space] <-> Methanol [cytosol] | several | - | - | -
Nicotinic acid transport | Nicotinate [extracellular space] -> Nicotinate [cytosol] | several | - | - | -
Sodium proton antiporter  HNA is 11 | Sodium [cytosol] + H+ [extracellular space] -> H+ [cytosol] + Sodium [extracellular space] | several | - | RAB71_RS02020 or WP_017907651.1 or WP_017908201.1 or WP_017908202.1 or WP_043093586.1 or WP_043093588.1 | -
Ammonia reversible transport | Ammonium [extracellular space] <-> Ammonium [cytosol] | several | - | WP_026144356.1 (can also be spontaneous) | -
O2 transport  diffusion | O2 [extracellular space] <-> O2 [cytosol] | several | - | none (spontaneous) | -
Phosphate reversible transport via symport | H+ [extracellular space] + Phosphate [extracellular space] <-> H+ [cytosol] + Phosphate [cytosol] | several | - | WP_043090722.1 | -
L proline reversible transport via proton symport | H+ [extracellular space] + L-Proline [extracellular space] <-> H+ [cytosol] + L-Proline [cytosol] | several | - | WP_043093521.1 | -
Pyridoxine transport via diffusion | Pyridoxine [extracellular space] <-> Pyridoxine [cytosol] | several | - | - | -
SO4t4 2 | 2 Sodium [extracellular space] + Sulfate [extracellular space] -> 2 Sodium [cytosol] + Sulfate [cytosol] | several | - | RAB71_RS06400 | -
Spermidine transport out via proton antiport | Spermidine [cytosol] + H+ [extracellular space] -> H+ [cytosol] + Spermidine [extracellular space] | several | - | WP_043094012.1 | -
Succinate transport via proton symport (2 H) | 2 H+ [extracellular space] + Succinate [extracellular space] -> 2 H+ [cytosol] + Succinate [cytosol] | several | - | WP_043094800.1 | -
Urea transport via facilitate diffusion | Urea [extracellular space] <-> Urea [cytosol] | several | - | - | -
Uridine transport in via proton symport | H+ [extracellular space] + Uridine [extracellular space] -> H+ [cytosol] + Uridine [cytosol] | several | - | WP_043093131.1 | -
Xanthosine transport in via proton symport | H+ [extracellular space] + Xanthosine [extracellular space] <-> H+ [cytosol] + Xanthosine [cytosol] | several | - | - | -
Ornithine transport via diffusion | Ornithine [extracellular space] <-> Ornithine [cytosol] | several | - | WP_043092539.1 | -
Putrescine/ornithine antiporter | Ornithine [cytosol] + Putrescine [extracellular space] <-> Putrescine [cytosol] + Ornithine [extracellular space] | several | - | WP_043091846.1 | -

Subsystem: Transport, extracellular